A KEGG organism pathway
Organism: Lacticaseibacillus huelsenbergensis (Prokaryotes > Bacteria > Bacilli > Lacticaseibacillus)
The steps and any description are KEGG's general ones. This genome's genes are matched to them by orthology.
Only part of this genome's gene assignments is listed here.

[Reaction sequence 1 (genes listed for only part of it)]
Step 1: L-Aspartate => 4-Phospho-L-aspartate. Reaction R00480.
Step 2: 4-Phospho-L-aspartate => L-Aspartate 4-semialdehyde. Reaction R02291.
Step 3: L-Aspartate 4-semialdehyde => (2S,4S)-4-Hydroxy-2,3,4,5-tetrahydrodipicolinate. L-Aspartate 4-semialdehyde + Pyruvate <=> (2S,4S)-4-Hydroxy-2,3,4,5-tetrahydrodipicolinate + H2O (R10147, EC 4.3.3.7). Catalysed by 4-hydroxy-tetrahydrodipicolinate synthase: dapA (LHUE1_001179).
Step 4: (2S,4S)-4-Hydroxy-2,3,4,5-tetrahydrodipicolinate => 2,3,4,5-Tetrahydrodipicolinate. 2,3,4,5-Tetrahydrodipicolinate + NAD+ + H2O <=> (2S,4S)-4-Hydroxy-2,3,4,5-tetrahydrodipicolinate + NADH + H+ (R04198, EC 1.17.1.8). Catalysed by 4-hydroxy-tetrahydrodipicolinate reductase: dapB (LHUE1_001178). Alternatively: 2,3,4,5-Tetrahydrodipicolinate + NADP+ + H2O <=> (2S,4S)-4-Hydroxy-2,3,4,5-tetrahydrodipicolinate + NADPH + H+ (R04199, EC 1.17.1.8). Catalysed by 4-hydroxy-tetrahydrodipicolinate reductase: dapB.
Step 5: 2,3,4,5-Tetrahydrodipicolinate => N-Acetyl-L-2-amino-6-oxopimelate. 2,3,4,5-Tetrahydrodipicolinate + Acetyl-CoA + H2O <=> N-Acetyl-L-2-amino-6-oxopimelate + CoA (R04364, EC 2.3.1.89). Catalysed by tetrahydrodipicolinate N-acetyltransferase: dapD (LHUE1_001181).
Step 6: N-Acetyl-L-2-amino-6-oxopimelate => N6-Acetyl-LL-2,6-diaminoheptanedioate. N6-Acetyl-LL-2,6-diaminoheptanedioate + 2-Oxoglutarate <=> N-Acetyl-L-2-amino-6-oxopimelate + L-Glutamate (R04467, EC 2.6.1.-). Catalysed by aminotransferase: LHUE1_000272.
Step 7: N6-Acetyl-LL-2,6-diaminoheptanedioate <=> LL-2,6-Diaminoheptanedioate. Reaction R02733.
Step 8: LL-2,6-Diaminoheptanedioate <=> meso-2,6-Diaminoheptanedioate (R02735, EC 5.1.1.7). Catalysed by diaminopimelate epimerase: dapF (LHUE1_001184).
Step 9: meso-2,6-Diaminoheptanedioate => L-Lysine. meso-2,6-Diaminoheptanedioate <=> L-Lysine + CO2 (R00451, EC 4.1.1.20). Catalysed by diaminopimelate decarboxylase: lysA (LHUE1_001182).

[Further reactions]
* N-Succinyl-LL-2,6-diaminoheptanedioate => LL-2,6-Diaminoheptanedioate. N-Succinyl-LL-2,6-diaminoheptanedioate + H2O <=> Succinate + LL-2,6-Diaminoheptanedioate (R02734, EC 3.5.1.18). Catalysed by succinyl-diaminopimelate desuccinylase: LHUE1_002255.
* meso-2,6-Diaminoheptanedioate => UDP-N-acetylmuramoyl-L-alanyl-gamma-D-glutamyl-meso-2,6-diaminopimelate. ATP + UDP-N-acetylmuramoyl-L-alanyl-D-glutamate + meso-2,6-Diaminoheptanedioate <=> ADP + Orthophosphate + UDP-N-acetylmuramoyl-L-alanyl-gamma-D-glutamyl-meso-2,6-diaminopimelate (R02788, EC 6.3.2.13). Catalysed by UDP-N-acetylmuramoyl-L-alanyl-D-glutamate--2,6-diaminopimelate ligase: LHUE1_001305.

This pathway is Lysine biosynthesis - Lacticaseibacillus huelsenbergensis.
KEGG pathway lhn00300
Class: Metabolism > Amino acid metabolism

[Modules complete in this genome]
* Lysine biosynthesis, acetyl-DAP pathway, aspartate => lysine (M00525)
